Organism: Helcobacillus massiliensis. Proteins placed by automatic annotation (unreviewed entries).

Sub-pathway: D-glyceraldehyde 3-phosphate and acetaldehyde from 2-deoxy-alpha-D-ribose 1-phosphate
Step 2 of 2: deoxyribose-phosphate aldolase (EC 4.1.2.4). Genes: deoC (FHX50_000186, A0A839QQL1)
  2-deoxy-D-ribose 5-phosphate = D-glyceraldehyde 3-phosphate + acetaldehyde [RHEA:12821]

Pathway: 2-deoxy-D-ribose 1-phosphate degradation (carbohydrate degradation) in Helcobacillus massiliensis.
